Organism: Anopheles melas. Proteins placed by automatic annotation (unreviewed entries).

Sub-pathway: L-cysteine from L-homocysteine and L-serine
Step 1 of 2: cystathionine beta-synthase (EC 4.2.1.22). Genes: AMEC011398 (A0A182TZY6)
  L-homocysteine + L-serine = L,L-cystathionine + H2O [RHEA:10112]

Not placed at a step:
Other members. Genes: AMEC014313 (A0A182U5L0)

Pathway: L-cysteine biosynthesis (amino-acid biosynthesis) in Anopheles melas.
